LPS lipid A biosynthesis in Klebsiella aerogenes KCTC 2190

Class: Bacterial outer membrane biogenesis. Proteins placed by automatic annotation (unreviewed entries).

Member: UDP-N-acetylglucosamine diphosphorylase (EC 2.7.7.23); glucosamine-1-phosphate N-acetyltransferase (EC 2.3.1.157). Genes: glmU (EAE_07155, A0A0H3FLQ9)
  N-acetyl-alpha-D-glucosamine 1-phosphate + UTP + H(+) = UDP-N-acetyl-alpha-D-glucosamine + diphosphate [RHEA:13509]
  alpha-D-glucosamine 1-phosphate + acetyl-CoA = N-acetyl-alpha-D-glucosamine 1-phosphate + CoA + H(+) [RHEA:13725]
